Steroid degradation - Acinetobacter zhairuonensis
KEGG pathway azu00984
Organism: Acinetobacter zhairuonensis (Prokaryotes > Bacteria > other Gammaproteobacteria > Acinetobacter)
Derived from the reference map by orthology, which does not show that the pathway is active here.
Only part of this genome's gene assignments is listed here.
Class: Metabolism > Xenobiotics biodegradation and metabolism

Reactions
3-[(3aS,4S,5R,7aS)-5-Hydroxy-7a-methyl-1-oxooctahydro-1H-inden-4-yl]-3-oxopropanoyl-CoA => Acetyl-CoA + (3aS,4S,5R,7aS)-5-Hydroxy-7a-methyl-1-oxooctahydro-1H-indene-4-carboxyl-CoA. 3-[(3aS,4S,5R,7aS)-5-Hydroxy-7a-methyl-1-oxooctahydro-1H-inden-4-yl]-3-oxopropanoyl-CoA + CoA <=> (3aS,4S,5R,7aS)-5-Hydroxy-7a-methyl-1-oxooctahydro-1H-indene-4-carboxyl-CoA + Acetyl-CoA (R13479, EC 2.3.1.16). Catalysed by acetyl-CoA acyltransferase: fadA (ACJQW4_03780).
9-Carboxy-6-methyl-3,7-dioxononanoyl-CoA => Acetyl-CoA + 7-Carboxy-4-methyl-5-oxoheptanoyl-CoA. 9-Carboxy-6-methyl-3,7-dioxononanoyl-CoA + CoA <=> 7-Carboxy-4-methyl-5-oxoheptanoyl-CoA + Acetyl-CoA (R13483, EC 2.3.1.16). Catalysed by acetyl-CoA acyltransferase: fadA.
3,24-Dioxocholest-4-en-26-oyl-CoA => Propanoyl-CoA + 3-Oxochol-4-en-24-oyl-CoA. 3,24-Dioxocholest-4-en-26-oyl-CoA + CoA <=> 3-Oxochol-4-en-24-oyl-CoA + Propanoyl-CoA (R13467, EC 2.3.1.16). Catalysed by acetyl-CoA acyltransferase: fadA.
3,22-Dioxochol-4-en-24-oyl-CoA => Acetyl-CoA + 3-Oxopregnene-20-carboxyl-CoA. 3,22-Dioxochol-4-en-24-oyl-CoA + CoA <=> 3-Oxopregnene-20-carboxyl-CoA + Acetyl-CoA (R13471, EC 2.3.1.16). Catalysed by acetyl-CoA acyltransferase: fadA.
